Organism: Mycobacterium celatum. Proteins placed by automatic annotation (unreviewed entries).

Sub-pathway: S-methyl-5-thio-alpha-D-ribose 1-phosphate from S-methyl-5'-thioadenosine (phosphorylase route)
Step 1 of 1: S-methyl-5'-thioadenosine phosphorylase (EC 2.4.2.28). Genes: mtnP (AWB95_16750, A0A1X1RMM2)
  S-methyl-5'-thioadenosine + phosphate = 5-(methylsulfanyl)-alpha-D-ribose 1-phosphate + adenine [RHEA:11852]

Pathway: L-methionine biosynthesis via salvage pathway (amino-acid biosynthesis) in Mycobacterium celatum.
